Pathway: Toluene degradation - Thauera chlorobenzoica
KEGG pathway tcl00623
Organism: Thauera chlorobenzoica (Prokaryotes > Bacteria > Betaproteobacteria > Thauera)
The steps and any description are KEGG's general ones. This genome's genes are matched to them by orthology.
Class: Metabolism > Xenobiotics biodegradation and metabolism

Toluene degradation, anaerobic, toluene => benzoyl-CoA (module M00418, complete in this genome)
(1) Toluene => Benzylsuccinate. Toluene + Fumarate <=> Benzylsuccinate (R05598, EC 4.1.99.11). Catalysed by benzylsuccinate synthase alpha subunit: Tchl_1404, Tchl_1405, Tchl_1406.
(2) Benzylsuccinate => Benzylsuccinyl-CoA. Benzylsuccinate + Succinyl-CoA <=> Benzylsuccinyl-CoA + Succinate (R05588, EC 2.8.3.15). Catalysed by benzylsuccinate CoA-transferase BbsE subunit: Tchl_1389; benzylsuccinate CoA-transferase BbsF subunit: Tchl_1390.
(3) Benzylsuccinyl-CoA => E-Phenylitaconyl-CoA. Benzylsuccinyl-CoA + 2 Electron-transferring flavoprotein <=> E-Phenylitaconyl-CoA + 2 Reduced electron-transferring flavoprotein (R05584, EC 1.3.8.3). Catalysed by (R)-benzylsuccinyl-CoA dehydrogenase: Tchl_1391.
(4) E-Phenylitaconyl-CoA => (2S)-[(R)-Hydroxy(phenyl)methyl]succinyl-CoA. E-Phenylitaconyl-CoA + H2O <=> (2S)-[(R)-Hydroxy(phenyl)methyl]succinyl-CoA (R05599, EC 4.2.1.180). Catalysed by (E)-benzylidenesuccinyl-CoA hydratase: Tchl_1392.
(5) (2S)-[(R)-Hydroxy(phenyl)methyl]succinyl-CoA => (S)-2-Benzoylsuccinyl-CoA. (2S)-[(R)-Hydroxy(phenyl)methyl]succinyl-CoA + NAD+ <=> (S)-2-Benzoylsuccinyl-CoA + NADH + H+ (R05575, EC 1.1.1.429). Catalysed by (2S)-[(R)-hydroxy(phenyl)methyl]-succinyl-CoA dehydrogenase BbsC subunit: Tchl_1387; (2S)-[(R)-hydroxy(phenyl)methyl]-succinyl-CoA dehydrogenase BbsD subunit: Tchl_1388.
(6) (S)-2-Benzoylsuccinyl-CoA => Benzoyl-CoA. (S)-2-Benzoylsuccinyl-CoA + CoA <=> Benzoyl-CoA + Succinyl-CoA (R05587, EC 2.3.1.310). Catalysed by benzoylsuccinyl-CoA thiolase BbsA subunit: Tchl_1385; benzoylsuccinyl-CoA thiolase BbsB subunit: Tchl_1386.

Further reactions
Benzaldehyde => Benzoate. Benzaldehyde + NAD+ + H2O <=> Benzoate + NADH + H+ (R01419, EC 1.2.1.28). Catalysed by benzaldehyde dehydrogenase (NAD): Tchl_1563, Tchl_1595.
3-Hydroxybenzaldehyde => 3-Hydroxybenzoate. 3-Hydroxybenzaldehyde + NAD+ + H2O <=> 3-Hydroxybenzoate + NADH + H+ (R07667, EC 1.2.1.28). Catalysed by benzaldehyde dehydrogenase (NAD): Tchl_1563, Tchl_1595.
4-Cresol => 4-Hydroxybenzaldehyde. 4-Cresol + 4 Oxidized azurin + H2O <=> 4-Hydroxybenzaldehyde + 4 Reduced azurin + 4 H+ (R02675, EC 1.17.9.1). Catalysed by 4-cresol dehydrogenase (hydroxylating) flavoprotein subunit: Tchl_1580, Tchl_1596.
4-Hydroxybenzaldehyde => 4-Hydroxybenzoate. 4-Hydroxybenzaldehyde + NAD+ + H2O <=> 4-Hydroxybenzoate + NADH + H+ (R01293, EC 1.2.1.28). Catalysed by benzaldehyde dehydrogenase (NAD): Tchl_1563, Tchl_1595.
3-Chloro-2-methyldienelactone => 3-Chloro-2-methylmaleylacetate. 3-Chloro-2-methyldienelactone + H2O <=> 3-Chloro-2-methylmaleylacetate (R09220, EC 3.1.1.45). Catalysed by carboxymethylenebutenolidase: Tchl_1605.
2-Chloro-5-methyl-cis-dienelactone => 2-Chloro-5-methylmaleylacetate. 2-Chloro-5-methyl-cis-dienelactone + H2O <=> 2-Chloro-5-methylmaleylacetate (R09222, EC 3.1.1.45). Catalysed by carboxymethylenebutenolidase: Tchl_1605.
2,4-Dimethylphenol => 4-Hydroxy-3-methylbenzaldehyde. 2,4-Dimethylphenol + 4 Oxidized azurin + H2O <=> 4-Hydroxy-3-methylbenzaldehyde + 4 Reduced azurin + 4 H+ (R11194, EC 1.17.9.1). Catalysed by 4-cresol dehydrogenase (hydroxylating) flavoprotein subunit: Tchl_1580, Tchl_1596.

Compounds on the reference map, across all species
Succinyl-CoA; 4-Hydroxybenzoate; Benzoate; 3,4-Dihydroxybenzoate; Benzaldehyde; Benzoyl-CoA; Benzyl alcohol; 3-Hydroxybenzoate; 4-Hydroxybenzaldehyde; Toluene; 3-Cresol; 4-Cresol; o-Cresol; 4-Sulfobenzoate; 2,3-Dihydroxytoluene; 3-Hydroxybenzaldehyde; 3-Hydroxybenzyl alcohol; 3-Methyl-cis,cis-hexadienedioate; 3-Methylmuconolactone; 4-Methylmuconolactone; Toluene-cis-dihydrodiol; Toluene-4-sulfonate; 4-Sulfobenzyl alcohol; 4-Sulfobenzaldehyde; 4-Methylcatechol; Benzylsuccinate; Benzylsuccinyl-CoA; E-Phenylitaconyl-CoA; (2S)-[(R)-Hydroxy(phenyl)methyl]succinyl-CoA; (S)-2-Benzoylsuccinyl-CoA; 2,4-Dimethylphenol; 2,4-Dichlorotoluene; 4,6-Dichloro-3-methyl-cis-1,2-dihydroxycyclohexa-3,5-diene; 4,6-Dichloro-3-methylcatechol; 3,5-Dichloro-2-methylmuconate; 2-Chloro-5-methyl-cis-dienelactone; 2-Chloro-5-methylmaleylacetate; 5-Methylmaleylacetate; 2-Methyl-3-oxoadipate; 3,5-Dichloro-2-methylmuconolactone; 3-Chloro-2-methyldienelactone; 3-Chloro-2-methylmaleylacetate; 4-Methyl-3-oxoadipate-enol-lactone; 4-Methyl-3-oxoadipate; 4-Hydroxy-3-methylbenzaldehyde; 4-Hydroxy-3-methylbenzoate; 4-Hydroxyisophthalate

Modules complete in this genome
Toluene degradation, anaerobic, toluene => benzoyl-CoA (M00418)

Related pathways
Benzoate degradation; Xylene degradation
